Pathway: Cytoskeleton in muscle cells - Encephalitozoon cuniculi
KEGG pathway ecu04820
Organism: Encephalitozoon cuniculi (Eukaryotes > Fungi > Fungi incertae sedis > Microsporidia)
Derived from the reference map by orthology, which does not show that the pathway is active here.
Class: Cellular Processes > Cell motility

[Genes]
  ECU04_1000: myosin heavy chain [K10352]
  ECU10_1690: enolase [K01689; EC 4.2.1.11]
